A KEGG organism pathway
Organism: Acetobacter ascendens (Prokaryotes > Bacteria > Alphaproteobacteria > Acetobacter)
Genes are placed on KEGG's reference pathway by orthology. The organism may not use every step.

Genes
- A4S02_13135: endonuclease III [K10773; EC 3.2.2.-, 4.2.99.18]
- A4S02_13125: A/G-specific adenine glycosylase [K03575; EC 3.2.2.31]
- A4S02_04140: DNA-formamidopyrimidine glycosylase [K10563; EC 3.2.2.23, 4.2.99.18]
- A4S02_00055: DNA-3-methyladenine glycosylase [K01246; EC 3.2.2.20]
- A4S02_06680: hypothetical protein [K21929; EC 3.2.2.27]
- A4S02_10160: uracil-DNA glycosylase family protein [K21929; EC 3.2.2.27]
- A4S02_03370: exodeoxyribonuclease III [K01142; EC 3.1.11.2]
- A4S02_08810: exodeoxyribonuclease III [K01142; EC 3.1.11.2]
- A4S02_08920: DNA polymerase I [K02335; EC 2.7.7.7]
- A4S02_08885: single-stranded-DNA-specific exonuclease RecJ [K07462; EC 3.1.-.-]
- A4S02_07680: DNA ligase (NAD(+)) LigA [K01972; EC 6.5.1.2]

The pathway described above: Base excision repair - Acetobacter ascendens
KEGG pathway aasc03410
Class: Genetic Information Processing > Replication and repair
